Isopentenyl diphosphate biosynthesis via DXP pathway in Hymenobacter polaris

Class: Isoprenoid biosynthesis. Proteins placed by automatic annotation (unreviewed entries).

Sub-pathway: isopentenyl diphosphate from 1-deoxy-D-xylulose 5-phosphate
Step 1 of 6: 1-deoxy-D-xylulose-5-phosphate reductoisomerase (EC 1.1.1.267). Genes: dxr (HHL22_05100, A0A7Y0ACC6)
  2-C-methyl-D-erythritol 4-phosphate + NADP(+) = 1-deoxy-D-xylulose 5-phosphate + NADPH + H(+) [RHEA:13717]
Step 2 of 6: 2-C-methyl-D-erythritol 4-phosphate cytidylyltransferase (EC 2.7.7.60). Genes: ispD (HHL22_17300, A0A7Y0AH21)
  2-C-methyl-D-erythritol 4-phosphate + CTP + H(+) = 4-CDP-2-C-methyl-D-erythritol + diphosphate [RHEA:13429]
Step 3 of 6: 4-(cytidine 5'-diphospho)-2-C-methyl-D-erythritol kinase (EC 2.7.1.148). Genes: ispE (HHL22_14905, A0A7Y0FNE4)
  4-CDP-2-C-methyl-D-erythritol + ATP = 4-CDP-2-C-methyl-D-erythritol 2-phosphate + ADP + H(+) [RHEA:18437]
Step 4 of 6: 2-C-methyl-D-erythritol 2,4-cyclodiphosphate synthase (EC 4.6.1.12). Genes: ispF (HHL22_10520, A0A7Y0FMP1)
  4-CDP-2-C-methyl-D-erythritol 2-phosphate = 2-C-methyl-D-erythritol 2,4-cyclic diphosphate + CMP [RHEA:23864]
Step 5 of 6: (E)-4-hydroxy-3-methylbut-2-enyl-diphosphate synthase (flavodoxin) (EC 1.17.7.3); (E)-4-hydroxy-3-methylbut-2-enyl-diphosphate synthase (ferredoxin) (EC 1.17.7.1). Genes: ispG (HHL22_05810, A0A7Y0ACA9)
  (2E)-4-hydroxy-3-methylbut-2-enyl diphosphate + oxidized [flavodoxin] + H2O + 2 H(+) = 2-C-methyl-D-erythritol 2,4-cyclic diphosphate + reduced [flavodoxin] [RHEA:43604]
  (2E)-4-hydroxy-3-methylbut-2-enyl diphosphate + 2 oxidized [2Fe-2S]-[ferredoxin] + H2O = 2-C-methyl-D-erythritol 2,4-cyclic diphosphate + 2 reduced [2Fe-2S]-[ferredoxin] + H(+) [RHEA:26119]
Step 6 of 6: 4-hydroxy-3-methylbut-2-enyl diphosphate reductase (EC 1.17.7.4). Genes: ispH (HHL22_13965, A0A7Y0FNC2)
  isopentenyl diphosphate + 2 oxidized [2Fe-2S]-[ferredoxin] + H2O = (2E)-4-hydroxy-3-methylbut-2-enyl diphosphate + 2 reduced [2Fe-2S]-[ferredoxin] + 2 H(+) [RHEA:24488]
  dimethylallyl diphosphate + 2 oxidized [2Fe-2S]-[ferredoxin] + H2O = (2E)-4-hydroxy-3-methylbut-2-enyl diphosphate + 2 reduced [2Fe-2S]-[ferredoxin] + 2 H(+) [RHEA:24825]
Step 6 of 6: 4-hydroxy-3-methylbut-2-enyl diphosphate reductase (EC 1.17.7.4). Genes: ispH (HHL22_21680, A0A7Y0AIA0)
  dimethylallyl diphosphate + 2 oxidized [2Fe-2S]-[ferredoxin] + H2O = (2E)-4-hydroxy-3-methylbut-2-enyl diphosphate + 2 reduced [2Fe-2S]-[ferredoxin] + 2 H(+) [RHEA:24825]
  isopentenyl diphosphate + 2 oxidized [2Fe-2S]-[ferredoxin] + H2O = (2E)-4-hydroxy-3-methylbut-2-enyl diphosphate + 2 reduced [2Fe-2S]-[ferredoxin] + 2 H(+) [RHEA:24488]
